# Histidine metabolism - Dokdonella koreensis
KEGG pathway dko00340
Organism: Dokdonella koreensis (Prokaryotes > Bacteria > other Gammaproteobacteria > Dokdonella)
Derived from the reference map by orthology, which does not show that the pathway is active here.
Class: Metabolism > Amino acid metabolism

## Histidine biosynthesis, PRPP => histidine (module M00026, complete in this genome)
(1) 5-Phospho-alpha-D-ribose 1-diphosphate <=> 1-(5-Phospho-D-ribosyl)-ATP. 1-(5-Phospho-D-ribosyl)-ATP + Diphosphate <=> ATP + 5-Phospho-alpha-D-ribose 1-diphosphate (R01071, EC 2.4.2.17). Catalysed by ATP phosphoribosyltransferase: I596_3474.
(2) 1-(5-Phospho-D-ribosyl)-ATP => Phosphoribosyl-AMP. 1-(5-Phospho-D-ribosyl)-ATP + H2O <=> Phosphoribosyl-AMP + Diphosphate (R04035, EC 3.6.1.31). Catalysed by phosphoribosyl-AMP cyclohydrolase / phosphoribosyl-ATP pyrophosphohydrolase: I596_3481.
(3) Phosphoribosyl-AMP => 5-(5-Phospho-D-ribosylaminoformimino)-1-(5-phosphoribosyl)-imidazole-4-carboxamide. Phosphoribosyl-AMP + H2O <=> 5-(5-Phospho-D-ribosylaminoformimino)-1-(5-phosphoribosyl)-imidazole-4-carboxamide (R04037, EC 3.5.4.19). Catalysed by phosphoribosyl-AMP cyclohydrolase / phosphoribosyl-ATP pyrophosphohydrolase: I596_3481.
(4) 5-(5-Phospho-D-ribosylaminoformimino)-1-(5-phosphoribosyl)-imidazole-4-carboxamide <=> N-(5'-Phospho-D-1'-ribulosylformimino)-5-amino-1-(5''-phospho-D-ribosyl)-4-imidazolecarboxamide (R04640, EC 5.3.1.16). Catalysed by phosphoribosylformimino-5-aminoimidazole carboxamide ribotide isomerase: I596_3479.
(5) N-(5'-Phospho-D-1'-ribulosylformimino)-5-amino-1-(5''-phospho-D-ribosyl)-4-imidazolecarboxamide => D-erythro-1-(Imidazol-4-yl)glycerol 3-phosphate. N-(5'-Phospho-D-1'-ribulosylformimino)-5-amino-1-(5''-phospho-D-ribosyl)-4-imidazolecarboxamide + L-Glutamine <=> D-erythro-1-(Imidazol-4-yl)glycerol 3-phosphate + 1-(5'-Phosphoribosyl)-5-amino-4-imidazolecarboxamide + L-Glutamate (R04558, EC 4.3.2.10). Catalysed by imidazole glycerol-phosphate synthase subunit HisF: I596_3480; imidazole glycerol-phosphate synthase subunit HisH: I596_3478.
(6) D-erythro-1-(Imidazol-4-yl)glycerol 3-phosphate => 3-(Imidazol-4-yl)-2-oxopropyl phosphate. D-erythro-1-(Imidazol-4-yl)glycerol 3-phosphate <=> 3-(Imidazol-4-yl)-2-oxopropyl phosphate + H2O (R03457, EC 4.2.1.19). Catalysed by imidazoleglycerol-phosphate dehydratase / histidinol-phosphatase: I596_3477.
(7) 3-(Imidazol-4-yl)-2-oxopropyl phosphate <=> L-Histidinol phosphate. L-Histidinol phosphate + 2-Oxoglutarate <=> 3-(Imidazol-4-yl)-2-oxopropyl phosphate + L-Glutamate (R03243, EC 2.6.1.9). Catalysed by histidinol-phosphate aminotransferase: I596_1704, I596_3476.
(8) L-Histidinol phosphate => L-Histidinol. L-Histidinol phosphate + H2O <=> L-Histidinol + Orthophosphate (R03013, EC 3.1.3.15). Catalysed by imidazoleglycerol-phosphate dehydratase / histidinol-phosphatase: I596_3477; histidinol-phosphatase: I596_824.
(9) L-Histidinol => L-Histidinal. L-Histidinol + NAD+ <=> L-Histidinal + NADH + H+ (R03012, EC 1.1.1.23). Catalysed by histidinol dehydrogenase: I596_3475.
(10) L-Histidinal => L-Histidine. L-Histidinal + H2O + NAD+ <=> L-Histidine + NADH + H+ (R01163, EC 1.1.1.23). Catalysed by histidinol dehydrogenase: I596_3475.

## Histidine degradation, histidine => N-formiminoglutamate => glutamate (module M00045, complete in this genome)
(1) L-Histidine => Urocanate. L-Histidine <=> Urocanate + Ammonia (R01168, EC 4.3.1.3). Catalysed by histidine ammonia-lyase: I596_1898, I596_3384.
(2) Urocanate => 4-Imidazolone-5-propanoate. 4-Imidazolone-5-propanoate <=> Urocanate + H2O (R02914, EC 4.2.1.49). Catalysed by urocanate hydratase: I596_1372.
(3) 4-Imidazolone-5-propanoate => N-Formimino-L-glutamate. 4-Imidazolone-5-propanoate + H2O <=> N-Formimino-L-glutamate (R02288, EC 3.5.2.7). Catalysed by imidazolonepropionase: I596_1468.
(4) N-Formimino-L-glutamate => N-Formyl-L-glutamate. N-Formimino-L-glutamate + H2O <=> N-Formyl-L-glutamate + Ammonia (R02286, EC 3.5.3.13). Catalysed by formimidoylglutamate deiminase: I596_1469.
(5) N-Formyl-L-glutamate => L-Glutamate. N-Formyl-L-glutamate + H2O <=> Formate + L-Glutamate (R00525, EC 3.5.1.68). Catalysed by N-formylglutamate deformylase: I596_1813.

## Further reactions
- L-Glutamate + L-Cysteine => gamma-L-Glutamyl-L-cysteine. ATP + L-Glutamate + L-Cysteine <=> ADP + Orthophosphate + gamma-L-Glutamyl-L-cysteine (R00894, EC 6.3.2.2). Catalysed by glutamate---cysteine ligase: I596_2923.

## Modules complete in this genome
- Histidine biosynthesis, PRPP => histidine (M00026)
- Histidine degradation, histidine => N-formiminoglutamate => glutamate (M00045)
